Pathway: Phenazine biosynthesis - Georgenia wutianyii
KEGG pathway gez00405
Organism: Georgenia wutianyii (Prokaryotes > Bacteria > Actinomycetota > Georgenia)
Derived from the reference map by orthology, which does not show that the pathway is active here.
Only part of this genome's gene assignments is listed here.
Class: Metabolism > Biosynthesis of other secondary metabolites

Reactions
Chorismate => Anthranilate. Chorismate + L-Glutamine <=> Anthranilate + Pyruvate + L-Glutamate (R00986, EC 4.1.3.27). Catalysed by anthranilate synthase component I: FE251_07105.
